Organism: Alteromonas marina. Proteins placed by automatic annotation (unreviewed entries).

Other members. Genes: lspA (RJ41_03435, A0A0B3YGL3)

Pathway: lipoprotein biosynthesis (signal peptide cleavage) (protein modification) in Alteromonas marina.
